One subsystem of AGORA2 Selenomonas sp F0473, a genome-scale metabolic model of Selenomonas sp F0473, version 2.01: 11 reactions and 10 genes.

- N6-(1,2-Dicarboxyethyl)-AMP ⇌ AMP + Fumarate in the cytosol. adenylsuccinate lyase (EC 4.3.2.2), encoded by HMPREF9161_RS07450.
- (S)-2-[5-Amino-1-(5-phospho-D-ribosyl)imidazole-4-carboxamido]succinate ⇌ 5-Amino-1-(5-Phospho-D-ribosyl)imidazole-4-carboxamide + Fumarate in the cytosol. adenylosuccinate lyase (EC 4.3.2.2), encoded by HMPREF9161_RS07450.
- 10-Formyltetrahydrofolate + 5-Amino-1-(5-Phospho-D-ribosyl)imidazole-4-carboxamide ⇌ 5-Formamido-1-(5-phospho-D-ribosyl)imidazole-4-carboxamide + 5,6,7,8-Tetrahydrofolate in the cytosol. Phosphoribosylaminoimidazolecarboxamide Formyltransferase (EC 2.1.2.3), encoded by (HMPREF9161_RS02060 or HMPREF9161_RS05810) and (HMPREF9161_RS02060 or HMPREF9161_RS05810).
- H2O + IMP ⇌ 5-Formamido-1-(5-phospho-D-ribosyl)imidazole-4-carboxamide in the cytosol. IMP Cyclohydrolase (EC 2.1.2.3, 3.5.4.10), encoded by (HMPREF9161_RS02060 or HMPREF9161_RS05810) and (HMPREF9161_RS05810 or HMPREF9161_RS02060).
- L-glutamine + H2O + 5-Phospho-alpha-D-ribose 1-diphosphate → L-glutamate + Diphosphate + 5-Phospho-beta-D-ribosylamine in the cytosol. Glutamine Phosphoribosyldiphosphate Amidotransferase (EC 2.4.2.14), encoded by HMPREF9161_RS02075.
- ATP + Glycine + 5-Phospho-beta-D-ribosylamine → ADP + N1-(5-Phospho-D-ribosyl)glycinamide + H+ + phosphate in the cytosol. phosphoribosylglycinamide synthetase (EC 6.3.4.13), encoded by HMPREF9161_RS02055.
- 10-Formyltetrahydrofolate + N1-(5-Phospho-D-ribosyl)glycinamide → N2-Formyl-N1-(5-phospho-D-ribosyl)glycinamide + H+ + 5,6,7,8-Tetrahydrofolate in the cytosol. phosphoribosylglycinamide formyltransferase, irreversible (EC 2.1.2.2), encoded by HMPREF9161_RS02065.
- ATP + N2-Formyl-N1-(5-phospho-D-ribosyl)glycinamide + L-glutamine + H2O → ADP + 2-(Formamido)-N1-(5-phospho-D-ribosyl)acetamidine + L-glutamate + H+ + phosphate in the cytosol. Phosphoribosylformylglycinamidine Synthase (EC 6.3.5.3), encoded by HMPREF9161_RS03475 and HMPREF9161_RS03475 and unknown gene.
- ATP + 2-(Formamido)-N1-(5-phospho-D-ribosyl)acetamidine → ADP + 5-amino-1-(5-phospho-D-ribosyl)imidazole + 2 H+ + phosphate in the cytosol. phosphoribosylaminoimidazole synthase (EC 6.3.3.1), encoded by HMPREF9161_RS02070.
- 5-amino-1-(5-phospho-D-ribosyl)imidazole + ATP + Bicarbonate → 5-amino-1-(5-phospho-D-ribosyl)imidazole-4-carboxylate + ADP + H+ + phosphate in the cytosol. Phosphoribosylaminoimidazole carboxylase (EC 4.1.1.21), encoded by unknown gene and HMPREF9161_RS02085.
- 5-amino-1-(5-phospho-D-ribosyl)imidazole-4-carboxylate + L-aspartate + ATP → (S)-2-[5-Amino-1-(5-phospho-D-ribosyl)imidazole-4-carboxamido]succinate + ADP + H+ + phosphate in the cytosol. phosphoribosylaminoimidazolesuccinocarboxamide synthase (EC 6.3.2.6), encoded by HMPREF9161_RS02080.

Genes: HMPREF9161_RS07450, HMPREF9161_RS02060, HMPREF9161_RS05810, HMPREF9161_RS02085, HMPREF9161_RS02065, HMPREF9161_RS02075, HMPREF9161_RS02055, HMPREF9161_RS02070, HMPREF9161_RS02080, HMPREF9161_RS03475

Subsystem: Purine synthesis